Organism: Aureitalea marina. Proteins placed by automatic annotation (unreviewed entries).

Other members. Genes: BST85_04685 (A0A2S7KNR7)

Pathway: L-proline biosynthesis (amino-acid biosynthesis) in Aureitalea marina.
